Kluyveromyces marxianus NBRC 1777
=================================

Carbohydrate-active enzymes of this genome, by CAZy family (locus or protein name [GenBank protein]).
Taxonomy ID: 4911
Lineage: cellular organisms; Eukaryota; Opisthokonta; Fungi; Dikarya; Ascomycota; saccharomyceta; Saccharomycotina; Saccharomycetes; Saccharomycetales; Saccharomycetaceae; Kluyveromyces
Glycoside Hydrolases (GH) in 46 proteins; GlycosylTransferases (GT) in 65 proteins; Carbohydrate Esterases (CE) in 1 proteins; Auxiliary Activitys (AA) in 6 proteins; Carbohydrate-Binding Modules (CBM) in 11 proteins

GH2 (1): KMAR_30002 [BAP70807.1]
GH3 (1): KMAR_30004 [BAP70809.1]
GH5 (3): KMAR_10210 [BAP69418.1]; KMAR_70289 [BAP73573.1]; KMAR_40114 [BAP71622.1]
GH13+GH133 (1): KMAR_40470 [BAP71978.1]
GH15 (1): KMAR_80138 [BAP73839.1]
GH16 (2): KMAR_40294 [BAP71802.1]; KMAR_20523 [BAP70535.1]
GH17 (4): KMAR_80183 [BAP73884.1]; KMAR_80195 [BAP73896.1]; KMAR_20045 [BAP70057.1]; KMAR_30580 [BAP71385.1]
GH18 (1): KMAR_20578 [BAP70590.1]
GH18+CBM19 (1): KMAR_10194 [BAP69402.1]
GH28 (1): KMAR_10498 [BAP69706.1]
GH31 (1): KMAR_20262 [BAP70274.1]
GH32 (1): KMAR_10500 [BAP69708.1]
GH37 (1): KMAR_60117 [BAP72856.1]
GH47 (3): KMAR_40479 [BAP71987.1]; KMAR_20295 [BAP70307.1]; KMAR_40507 [BAP72015.1]
GH63 (1): KMAR_20044 [BAP70056.1]
GH65 (1): KMAR_70121 [BAP73405.1]
GH72 (3): KMAR_10289 [BAP69497.1]; KMAR_40403 [BAP71911.1]; KMAR_50392 [BAP72525.1]
GH72+CBM43 (3): KMAR_80192 [BAP73893.1]; KMAR_50182 [BAP72315.1]; KMAR_80193 [BAP73894.1]
GH76 (2): KMAR_60279 [BAP73018.1]; KMAR_40386 [BAP71894.1]
GH81 (2): KMAR_50493 [BAP72626.1]; KMAR_20177 [BAP70189.1]
GH92 (1): KMAR_80074 [BAP73775.1]
GH125 (1): KMAR_30030 [BAP70835.1]
GH132 (3): KMAR_60530 [BAP73269.1]; KMAR_20302 [BAP70314.1]; KMAR_60022 [BAP72761.1]
GHnc (3): KMAR_30312 [BAP71117.1]; KMAR_10030 [BAP69238.1]; KMAR_30528 (fragment) [BAP71333.1]
GT1 (3): KMAR_50135 [BAP72268.1]; KMAR_10073 [BAP69281.1]; KMAR_40135 [BAP71643.1]
GT2 (5): KMAR_40224 [BAP71732.1]; KMAR_10636 [BAP69844.1]; KMAR_70204 [BAP73488.1]; KMAR_40469 [BAP71977.1]; KMAR_10634 [BAP69842.1]
GT3 (1): KMAR_30343 [BAP71148.1]
GT4 (3): KMAR_80148 [BAP73849.1]; KMAR_30435 [BAP71240.1]; KMAR_40536 [BAP72044.1]
GT8 (3): KMAR_10313 [BAP69521.1]; KMAR_40461 [BAP71969.1]; KMAR_30532 [BAP71337.1]
GT15 (6): KMAR_10711 [BAP69919.1]; KMAR_10316 [BAP69524.1]; KMAR_80217 [BAP73918.1]; KMAR_30324 [BAP71129.1]; KMAR_70386 [BAP73670.1]; KMAR_80114 [BAP73815.1]
GT20 (3): KMAR_20021 [BAP70033.1]; KMAR_80307 [BAP74008.1]; KMAR_20068 [BAP70080.1]
GT21 (1): KMAR_20568 [BAP70580.1]
GT22 (4): KMAR_70180 [BAP73464.1]; KMAR_10260 [BAP69468.1]; KMAR_50577 [BAP72710.1]; KMAR_60013 [BAP72752.1]
GT24 (1): KMAR_50097 [BAP72230.1]
GT32 (4): KMAR_30024 [BAP70829.1]; KMAR_30334 [BAP71139.1]; KMAR_40274 [BAP71782.1]; KMAR_10165 [BAP69373.1]
GT33 (1): KMAR_80283 [BAP73984.1]
GT34 (2): KMAR_30484 [BAP71289.1]; KMAR_10336 [BAP69544.1]
GT35 (1): KMAR_20247 [BAP70259.1]
GT39 (5): KMAR_40263 [BAP71771.1]; KMAR_30217 [BAP71022.1]; KMAR_30511 [BAP71316.1]; KMAR_20621 [BAP70633.1]; KMAR_40484 [BAP71992.1]
GT48 (3): KMAR_50183 [BAP72316.1]; KMAR_80194 [BAP73895.1]; KMAR_30471 [BAP71276.1]
GT50 (1): KMAR_20652 [BAP70664.1]
GT57 (2): KMAR_30249 [BAP71054.1]; KMAR_80041 [BAP73742.1]
GT58 (1): KMAR_80360 [BAP74061.1]
GT59 (1): KMAR_60058 [BAP72797.1]
GT62 (3): KMAR_70340 [BAP73624.1]; KMAR_80053 [BAP73754.1]; KMAR_10681 [BAP69889.1]
GT66 (1): KMAR_30351 [BAP71156.1]
GT71 (8): KMAR_50350 [BAP72483.1]; KMAR_80065 [BAP73766.1]; KMAR_20009 [BAP70021.1]; KMAR_70221 [BAP73505.1]; KMAR_60263 [BAP73002.1]; KMAR_60138 [BAP72877.1]; KMAR_80066 [BAP73767.1]; KMAR_80067 [BAP73768.1]
GT76 (1): KMAR_60113 [BAP72852.1]
GTnc (1): KMAR_30294 [BAP71099.1]
CE4 (1): KMAR_30292 [BAP71097.1]
AA1 (4): KMAR_70037 [BAP73321.1]; KMAR_60187 [BAP72926.1]; KMAR_40011 [BAP71519.1]; KMAR_10059 [BAP69267.1]
AA6 (2): KMAR_20101 [BAP70113.1]; KMAR_60535 [BAP73274.1]
CBM18+GH16 (2): KMAR_60510 [BAP73249.1]; KMAR_30262 [BAP71067.1]
CBM21 (2): KMAR_20669 [BAP70681.1]; KMAR_40344 [BAP71852.1]
CBM48 (2): KMAR_40614 [BAP72122.1]; KMAR_20711 [BAP70723.1]
CBM48+GH13 (1): KMAR_10533 [BAP69741.1]